D-alanine biosynthesis in Bifidobacterium callitrichos

Class: Amino-acid biosynthesis. Proteins placed by automatic annotation (unreviewed entries).

Sub-pathway: D-alanine from L-alanine
Step 1 of 1: alanine racemase (EC 5.1.1.1). Genes: alr (CPA40_04495, A0A2T3GBB7)
  L-alanine = D-alanine [RHEA:20249]
